# Pyrimidine metabolism - Aureimonas sp. SA4125
KEGG pathway auz00240
Organism: Aureimonas sp. SA4125 (Prokaryotes > Bacteria > Alphaproteobacteria > Aureimonas)
Derived from the reference map by orthology, which does not show that the pathway is active here.
Class: Metabolism > Nucleotide metabolism

[Pyrimidine degradation, uracil => beta-alanine, thymine => 3-aminoisobutanoate (module M00046, complete in this genome)]
1) Uracil <=> 5,6-Dihydrouracil. 5,6-Dihydrouracil + NAD+ <=> Uracil + NADH + H+ (R00977, EC 1.3.1.1). Catalysed by dihydropyrimidine dehydrogenase (NAD+) subunit PreT: Sa4125_35150; dihydropyrimidine dehydrogenase (NAD+) subunit PreA: Sa4125_35140.
2) 5,6-Dihydrouracil <=> 3-Ureidopropionate. 5,6-Dihydrouracil + H2O <=> 3-Ureidopropionate (R02269, EC 3.5.2.2). Catalysed by dihydropyrimidinase: Sa4125_06930, dht (Sa4125_35060), Sa4125_40180.
3) 3-Ureidopropionate => beta-Alanine. 3-Ureidopropionate + H2O <=> beta-Alanine + CO2 + Ammonia (R00905, EC 3.5.1.6). Catalysed by beta-ureidopropionase / N-carbamoyl-L-amino-acid hydrolase: Sa4125_35100.
4) New starting compound: Thymine <=> (R)-5,6-Dihydrothymine. (R)-5,6-Dihydrothymine + NAD+ <=> Thymine + NADH + H+ (R11026, EC 1.3.1.1). Catalysed by dihydropyrimidine dehydrogenase (NAD+) subunit PreT: Sa4125_35150; dihydropyrimidine dehydrogenase (NAD+) subunit PreA: Sa4125_35140.
5) (R)-5,6-Dihydrothymine <=> (R)-3-Ureidoisobutyrate. (R)-5,6-Dihydrothymine + H2O <=> (R)-3-Ureidoisobutyrate (R03055, EC 3.5.2.2). Catalysed by dihydropyrimidinase: Sa4125_06930, dht, Sa4125_40180.
6) (R)-3-Ureidoisobutyrate => (R)-3-Amino-2-methylpropanoate. (R)-3-Ureidoisobutyrate + H2O <=> (R)-3-Amino-2-methylpropanoate + CO2 + Ammonia (R04666, EC 3.5.1.6). Catalysed by beta-ureidopropionase / N-carbamoyl-L-amino-acid hydrolase: Sa4125_35100.

[Pyrimidine ribonucleotide biosynthesis, UMP => UDP/UTP,CDP/CTP (module M00052, complete in this genome)]
1) UMP <=> UDP. ATP + UMP <=> ADP + UDP (R00158, EC 2.7.4.22). Catalysed by uridylate kinase: pyrH (Sa4125_22540).
2) UDP <=> UTP. ATP + UDP <=> ADP + UTP (R00156, EC 2.7.4.6). Catalysed by nucleoside-diphosphate kinase: ndk (Sa4125_13210).
3) UTP => CTP. ATP + UTP + Ammonia <=> ADP + Orthophosphate + CTP (R00571, EC 6.3.4.2). Catalysed by CTP synthase: pyrG (Sa4125_22240). Alternatively: ATP + UTP + L-Glutamine + H2O <=> ADP + Orthophosphate + CTP + L-Glutamate (R00573, EC 6.3.4.2). Catalysed by CTP synthase: pyrG.
4) CTP <=> CDP. ATP + CDP <=> ADP + CTP (R00570, EC 2.7.4.6). Catalysed by nucleoside-diphosphate kinase: ndk.

[De novo pyrimidine biosynthesis, glutamine (+ PRPP) => UMP (module M00051, partly present)]
1) L-Glutamine => Carbamoyl phosphate. 2 ATP + L-Glutamine + HCO3- + H2O <=> 2 ADP + Orthophosphate + L-Glutamate + Carbamoyl phosphate (R00575, EC 6.3.5.5). Catalysed by carbamoyl-phosphate synthase large subunit: carB (Sa4125_33150); carbamoyl-phosphate synthase small subunit: carA (Sa4125_33130).
2) Carbamoyl phosphate => N-Carbamoyl-L-aspartate. Carbamoyl phosphate + L-Aspartate <=> Orthophosphate + N-Carbamoyl-L-aspartate (R01397, EC 2.1.3.2). Catalysed by aspartate carbamoyltransferase catalytic subunit: pyrB (Sa4125_20250).
3) N-Carbamoyl-L-aspartate <=> (S)-Dihydroorotate. (S)-Dihydroorotate + H2O <=> N-Carbamoyl-L-aspartate (R01993, EC 3.5.2.3). Catalysed by dihydroorotase: Sa4125_13830, pyrC (Sa4125_20240).
4) (S)-Dihydroorotate <=> Orotate. (S)-Dihydroorotate + Quinone <=> Orotate + Hydroquinone (R01868, EC 1.3.5.2). Catalysed by dihydroorotate dehydrogenase: pyrD (Sa4125_09490).
5) Orotate + 5-Phospho-alpha-D-ribose 1-diphosphate <=> Orotidine 5'-phosphate. Orotidine 5'-phosphate + Diphosphate <=> Orotate + 5-Phospho-alpha-D-ribose 1-diphosphate (R01870, EC 2.4.2.10). Catalysed by orotate phosphoribosyltransferase: pyrE (Sa4125_13680).
6) Orotidine 5'-phosphate => UMP. Orotidine 5'-phosphate <=> UMP + CO2 (R00965, EC 4.1.1.23). Catalysed by orotidine-5'-phosphate decarboxylase: pyrF (Sa4125_44800).

[Pyrimidine deoxyribonucleotide biosynthesis, UDP => dTTP (module M00938, partly present)]
1) UDP => dUDP. dUDP + Thioredoxin disulfide + H2O <=> Thioredoxin + UDP (R02018, EC 1.17.4.1). Catalysed by ribonucleoside-diphosphate reductase alpha chain: Sa4125_18490.
2) dUDP <=> dUTP. ATP + dUDP <=> ADP + dUTP (R02331, EC 2.7.4.6). Catalysed by nucleoside-diphosphate kinase: ndk.
3) dUTP => dUMP. dUTP + H2O <=> dUMP + Diphosphate (R02100, EC 3.6.1.23). Catalysed by dUTP diphosphatase: dut (Sa4125_46820).
4) dUMP => dTMP. 5,10-Methylenetetrahydrofolate + dUMP + NADPH + H+ <=> Tetrahydrofolate + dTMP + NADP+ (R06613, EC 2.1.1.148). Catalysed by thymidylate synthase (FAD): thyX (Sa4125_30740).
5) dTMP => dTDP. ATP + dTMP <=> ADP + dTDP (R02094, EC 2.7.4.9). Catalysed by dTMP kinase: tmk (Sa4125_21690).
6) dTDP <=> dTTP. ATP + dTDP <=> ADP + dTTP (R02093, EC 2.7.4.6). Catalysed by nucleoside-diphosphate kinase: ndk.

[Deoxyribonucleotide biosynthesis, ADP/GDP/CDP/UDP => dATP/dGTP/dCTP/dUTP (module M00053, partly present)]
1) ADP => dADP. dADP + Thioredoxin disulfide + H2O <=> Thioredoxin + ADP (R02017, EC 1.17.4.1). Catalysed by ribonucleoside-diphosphate reductase alpha chain: Sa4125_18490.
2) dADP => dATP. ATP + dADP <=> ADP + dATP (R01137, EC 2.7.4.6). Catalysed by nucleoside-diphosphate kinase: ndk.
3) New starting compound: GDP => dGDP. dGDP + Thioredoxin disulfide + H2O <=> GDP + Thioredoxin (R02019, EC 1.17.4.1). Catalysed by ribonucleoside-diphosphate reductase alpha chain: Sa4125_18490.
4) dGDP => dGTP. ATP + dGDP <=> ADP + dGTP (R01857, EC 2.7.4.6). Catalysed by nucleoside-diphosphate kinase: ndk.
5) New starting compound: CDP => dCDP. dCDP + Thioredoxin disulfide + H2O <=> Thioredoxin + CDP (R02024, EC 1.17.4.1). Catalysed by ribonucleoside-diphosphate reductase alpha chain: Sa4125_18490.
6) dCDP <=> dCTP. ATP + dCDP <=> ADP + dCTP (R02326, EC 2.7.4.6). Catalysed by nucleoside-diphosphate kinase: ndk.
7) New starting compound: UDP => dUDP. Reaction R02018 (Sa4125_18490), as in step 1 of module M00938.
8) dUDP <=> dUTP. Reaction R02331 (ndk), as in step 2 of module M00938.

[Further reactions]
  Uracil => (Z)-3-Ureidoacrylate peracid. Uracil + Reduced FMN + Oxygen <=> (Z)-3-Ureidoacrylate peracid + FMN (R09936, EC 1.14.99.46). Catalysed by flavin reductase: rutF (Sa4125_02740).
  Uracil => UMP. UMP + Diphosphate <=> Uracil + 5-Phospho-alpha-D-ribose 1-diphosphate (R00966, EC 2.4.2.9). Catalysed by uracil phosphoribosyltransferase: upp (Sa4125_01840).
  UMP => Uridine. UMP + H2O <=> Uridine + Orthophosphate (R00963, EC 3.1.3.5). Catalysed by 5'/3'-nucleotidase: surE (Sa4125_18930).
  Uracil <=> Pseudouridine 5'-phosphate. Uracil + D-Ribose 5-phosphate <=> Pseudouridine 5'-phosphate + H2O (R01055, EC 4.2.1.70). Catalysed by pseudouridylate synthase: psuG (Sa4125_26260).
  dUMP => dUDP. ATP + dUMP <=> ADP + dUDP (R02098, EC 2.7.4.9). Catalysed by dTMP kinase: tmk.
  dUMP => Deoxyuridine. dUMP + H2O <=> Deoxyuridine + Orthophosphate (R02102, EC 3.1.3.5, 3.1.3.89). Catalysed by 5'/3'-nucleotidase: surE; 5'-nucleotidase: Sa4125_13810.
  Deoxyuridine <=> Uracil. Deoxyuridine + Orthophosphate <=> Uracil + 2-Deoxy-D-ribose 1-phosphate (R02484, EC 2.4.2.4). Catalysed by thymidine phosphorylase: deoA (Sa4125_01820).
  dTMP => Thymidine. dTMP + H2O <=> Thymidine + Orthophosphate (R01569, EC 3.1.3.5, 3.1.3.89). Catalysed by 5'/3'-nucleotidase: surE; 5'-nucleotidase: Sa4125_13810.
  Thymidine <=> Thymine + 2-Deoxy-D-ribose 1-phosphate. Thymidine + Orthophosphate <=> Thymine + 2-Deoxy-D-ribose 1-phosphate (R01570, EC 2.4.2.4). Catalysed by thymidine phosphorylase: deoA.
  dTTP => dTMP. dTTP + H2O <=> dTMP + Diphosphate (R11323, EC 3.6.1.9, 3.6.1.-). Catalysed by nucleoside triphosphate diphosphatase: Sa4125_22020; nucleoside triphosphate pyrophosphatase: Sa4125_00820, Sa4125_44030.
  UTP => UMP. UTP + H2O <=> UMP + Diphosphate (R00662, EC 3.6.1.9, 3.6.1.-). Catalysed by nucleoside triphosphate diphosphatase: Sa4125_22020; nucleoside triphosphate pyrophosphatase: Sa4125_00820, Sa4125_44030.
  CTP => CMP. CTP + H2O <=> CMP + Diphosphate (R00515, EC 3.6.1.9, 3.6.1.-). Catalysed by nucleoside triphosphate diphosphatase: Sa4125_22020; nucleoside triphosphate pyrophosphatase: Sa4125_00820, Sa4125_44030.
  Cytosine => Uracil. Cytosine + H2O <=> Uracil + Ammonia (R00974, EC 3.5.4.1). Catalysed by cytosine/creatinine deaminase: codA1 (Sa4125_24270), Sa4125_39800.
  CMP => Cytidine. CMP + H2O <=> Cytidine + Orthophosphate (R00511, EC 3.1.3.5). Catalysed by 5'/3'-nucleotidase: surE.
  CMP <=> CDP. ATP + CMP <=> ADP + CDP (R00512, EC 2.7.4.25). Catalysed by CMP/dCMP kinase: cmk (Sa4125_44200).
  dCMP => Deoxycytidine. dCMP + H2O <=> Deoxycytidine + Orthophosphate (R01664, EC 3.1.3.5, 3.1.3.89). Catalysed by 5'/3'-nucleotidase: surE; 5'-nucleotidase: Sa4125_13810.
  dCMP <=> dCDP. ATP + dCMP <=> ADP + dCDP (R01665, EC 2.7.4.25). Catalysed by CMP/dCMP kinase: cmk.
  2'-Deoxy-5-hydroxymethylcytidine-5'-diphosphate => 2'-Deoxy-5-hydroxymethylcytidine-5'-triphosphate. 2'-Deoxy-5-hydroxymethylcytidine-5'-diphosphate + ATP <=> 2'-Deoxy-5-hydroxymethylcytidine-5'-triphosphate + ADP (R00139, EC 2.7.4.6). Catalysed by nucleoside-diphosphate kinase: ndk.
  Deoxycytidine => Deoxyuridine. Deoxycytidine + H2O <=> Deoxyuridine + Ammonia (R02485, EC 3.5.4.5). Catalysed by cytidine deaminase: cdd (Sa4125_01790).
  dCTP => dUTP. dCTP + H2O <=> dUTP + Ammonia (R02325, EC 3.5.4.13). Catalysed by dCTP deaminase: Sa4125_11130.
  Cytidine => Uridine. Cytidine + H2O <=> Uridine + Ammonia (R01878, EC 3.5.4.5). Catalysed by cytidine deaminase: cdd.
  5-Methylcytosine => Thymine. 5-Methylcytosine + H2O <=> Thymine + Ammonia (R01411, EC 3.5.4.1). Catalysed by cytosine/creatinine deaminase: codA1, Sa4125_39800.
  2',3'-Cyclic UMP => 3'-UMP. 2',3'-Cyclic UMP + H2O <=> 3'-UMP (R03538, EC 3.1.4.16). Catalysed by 2',3'-cyclic-nucleotide 2'-phosphodiesterase: Sa4125_07560.
  3'-UMP => Uridine. 3'-UMP + H2O <=> Uridine + Orthophosphate (R01877, EC 3.1.3.6). Catalysed by 5'/3'-nucleotidase: surE.
  2',3'-Cyclic CMP => 3'-CMP. 2',3'-Cyclic CMP + H2O <=> 3'-CMP (R03929, EC 3.1.4.16). Catalysed by 2',3'-cyclic-nucleotide 2'-phosphodiesterase: Sa4125_07560.
  3'-CMP => Cytidine. 3'-CMP + H2O <=> Cytidine + Orthophosphate (R02370, EC 3.1.3.6). Catalysed by 5'/3'-nucleotidase: surE.

[Modules complete in this genome]
  Pyrimidine degradation, uracil => beta-alanine, thymine => 3-aminoisobutanoate (M00046)
  Pyrimidine ribonucleotide biosynthesis, UMP => UDP/UTP,CDP/CTP (M00052)
